UMP biosynthesis via de novo pathway in Synechocystis sp. PCC 6803 substr. Kazusa

Class: Pyrimidine metabolism. Proteins placed by automatic annotation (unreviewed entries).

Other members. Genes: sll0744 (Q55989)
